EMBL GEMs Nocardiopsis trehalosi NBRC 14201: Cofactor and Prosthetic Group Biosynthesis
Organism: Nocardiopsis trehalosi NBRC 14201
113 reactions and 109 genes.
The model file names no subsystems; reactions are grouped by the subsystem or pathway that their identifiers have in BiGG, VMH, KEGG or MetaCyc, so a group may be only a fragment of its pathway.

1. S-adenosylmethione:2-demthylmenaquinole methyltransferase (menaquinone 8), EC 2.1.1.163
   2-Demethylmenaquinol 8 + S-Adenosyl-L-methionine -> S-Adenosyl-L-homocysteine + H+ + Menaquinol 8  (cytosol)
   Genes: WP_067969452.1

2. 5-amino-6-(5-phosphoribosylamino)uracil reductase, EC 1.1.1.193
   5-Amino-6-(5'-phosphoribosylamino)uracil + H+ + NADPH -> 5-Amino-6-(5'-phosphoribitylamino)uracil + NADP+  (cytosol)
   Genes: WP_084468609.1 or WP_084468825.1

3. Pyrimidine phosphatase, EC 3.1.3.-
   5-Amino-6-(5'-phosphoribitylamino)uracil + H2O -> 4-(1-D-Ribitylamino)-5-aminouracil + Phosphate  (cytosol)

4. Riboflavin synthase, EC 2.5.1.78
   4-(1-D-Ribitylamino)-5-aminouracil + 3,4-dihydroxy-2-butanone 4-phosphate -> 6,7-Dimethyl-8-(1-D-ribityl)lumazine + 2 H2O + Phosphate  (cytosol)
   Genes: WP_067966234.1 and WP_067966239.1

5. Riboflavin synthase, EC 2.5.1.9
   2 6,7-Dimethyl-8-(1-D-ribityl)lumazine -> 4-(1-D-Ribitylamino)-5-aminouracil + Riboflavin  (cytosol)
   Genes: WP_067966234.1 and WP_067966239.1

6. Riboflavin kinase, EC 2.7.1.26
   ATP + Riboflavin -> ADP + FMN + H+  (cytosol)
   Genes: WP_067972650.1 or WP_067973833.1

7. FMN adenylyltransferase, EC 2.7.7.2
   ATP + FMN + H+ -> FAD + Diphosphate  (cytosol)
   Genes: WP_067973833.1

8. FMN reductase, EC 1.5.1.42
   FMN + H+ + NADH -> Reduced FMN + NAD+  (cytosol)
   Genes: WP_067964403.1 or WP_067968181.1 or WP_067969534.1 or WP_067970861.1

9. FMN reductase, EC 1.5.1.39
   FMN + H+ + NADPH -> Reduced FMN + NADP+  (cytosol)
   Genes: WP_067964403.1 or WP_067969534.1 or WP_067970861.1

10. Aspartate 1-decarboxylase, EC 4.1.1.15
   L-Aspartate + H+ -> Beta-Alanine + CO2  (cytosol)
   Genes: WP_067965112.1 or WP_067968895.1

11. Pantothenate synthase, EC 6.3.2.1
   Beta-Alanine + ATP + (R)-Pantoate -> AMP + H+ + (R)-Pantothenate + Diphosphate  (cytosol)
   Genes: WP_067971202.1

12. Pantothenate kinase, EC 2.7.1.33
   ATP + (R)-Pantothenate -> D-4'-Phosphopantothenate + ADP + H+  (cytosol)
   Genes: WP_067971206.1 or WP_084469321.1

13. Phosphopantothenate-cysteine ligase, EC 6.3.2.5
   D-4'-Phosphopantothenate + CTP + L-Cysteine -> N-((R)-4-Phosphopantothenoyl)-L-cysteine + CMP + H+ + Diphosphate  (cytosol)
   Genes: WP_084468764.1

14. Phosphopantothenoylcysteine decarboxylase, EC 4.1.1.36
   N-((R)-4-Phosphopantothenoyl)-L-cysteine + H+ -> CO2 + Pantetheine 4'-phosphate  (cytosol)
   Genes: WP_084468764.1

15. Pantetheine-phosphate adenylyltransferase, EC 2.7.7.3
   ATP + H+ + Pantetheine 4'-phosphate -> Dephospho-CoA + Diphosphate  (cytosol)
   Genes: WP_067966945.1

16. Dephospho-CoA kinase, EC 2.7.1.24
   ATP + Dephospho-CoA -> ADP + CoA + H+  (cytosol)
   Genes: WP_067971251.1

17. L-aspartate oxidase
   L-Aspartate + Ubiquinone-8 -> H+ + Iminoaspartate + Ubiquinol-8  (cytosol)
   Genes: WP_067971204.1

18. Quinolinate synthase, EC 2.5.1.72
   Dihydroxyacetone phosphate + Iminoaspartate -> 2 H2O + Phosphate + Quinolinate  (cytosol)
   Genes: WP_067963793.1

19. Nicotinate-nucleotide diphosphorylase (carboxylating), EC 2.4.2.19
   2 H+ + 5-Phospho-alpha-D-ribose 1-diphosphate + Quinolinate -> CO2 + Nicotinate D-ribonucleotide + Diphosphate  (cytosol)

20. L-aspartate oxidase, EC 1.5.99
   L-Aspartate + Fumarate -> H+ + Iminoaspartate + Succinate  (cytosol)
   Genes: WP_067971204.1

21. L-aspartate oxidase, EC 1.4.3.16
   L-Aspartate + O2 -> H+ + Hydrogen peroxide + Iminoaspartate  (cytosol)
   Genes: WP_067971204.1

22. Cobinamide adenyltransferase, EC 2.5.1.17
   ATP + Cobinamide + H+ <-> Adenosyl cobinamide + Inorganic triphosphate  (cytosol)
   Genes: WP_067970233.1

23. Cob(I)alamin adenosyltransferase, EC 2.5.1.17
   ATP + Cob(I)alamin + H+ <-> Adenosylcobalamin + Inorganic triphosphate  (cytosol)
   Genes: WP_067970233.1

24. Cobinamide adenyltransferase
   ATP + Cobinamide + H2O -> Adenosyl cobinamide + Phosphate + Diphosphate  (cytosol)

25. Cob(I)alamin adenosyltransferase, EC 2.5.1.17
   ATP + Cob(I)alamin + H2O -> Adenosylcobalamin + Phosphate + Diphosphate  (cytosol)

26. 3,4-Dihydroxy-2-butanone-4-phosphate synthase, EC 4.1.99.12
   D-Ribulose 5-phosphate -> 3,4-dihydroxy-2-butanone 4-phosphate + Formate + H+  (cytosol)

27. Erythrose 4-phosphate dehydrogenase, EC 1.2.1.72
   D-Erythrose 4-phosphate + H2O + NAD+ <-> 4-Phospho-D-erythronate + 2 H+ + NADH  (cytosol)

28. Erythronate 4-phosphate (4per) dehydrogenase, EC 1.1.1.290
   4-Phospho-D-erythronate + NAD+ <-> H+ + NADH + 2-Oxo-3-hydroxy-4-phosphobutanoate  (cytosol)

29. O-Phospho-4-hydroxy-L-threonine:2-oxoglutarate aminotransferase, EC 2.6.1.52
   L-Glutamate + 2-Oxo-3-hydroxy-4-phosphobutanoate <-> 2-Oxoglutarate + O-Phospho-4-hydroxy-L-threonine  (cytosol)
   Genes: WP_067969273.1

30. 2-oxoglutarate decarboxylase, EC 4.1.1.71
   2-Oxoglutarate + H+ + Thiamine diphosphate -> CO2 + Succinate semialdehyde-thiamin diphosphate anion  (cytosol)
   Genes: WP_067971099.1

31. 2-succinyl-6-hydroxy-2,4-cyclohexadiene 1-carboxylate synthase
   Isochorismate + Succinate semialdehyde-thiamin diphosphate anion -> 2-Succinyl-6-hydroxy-2,4-cyclohexadiene-1-carboxylate + Pyruvate + Thiamine diphosphate  (cytosol)
   Genes: WP_067971099.1

32. O-succinylbenzoate-CoA synthase, EC 4.2.1.113
   2-Succinyl-6-hydroxy-2,4-cyclohexadiene-1-carboxylate -> H2O + O-Succinylbenzoate  (cytosol)
   Genes: WP_067971097.1 or WP_067974422.1

33. O-succinylbenzoate-CoA ligase, EC 6.2.1.26
   ATP + CoA + O-Succinylbenzoate -> AMP + Diphosphate + O-Succinylbenzoyl-CoA  (cytosol)
   Genes: WP_067971095.1

34. 1,4-dihydroxy-2-napthoyl-CoA synthase
   H+ + O-Succinylbenzoyl-CoA -> 1,4-dihydroxy-2-napthoyl-CoA + H2O  (cytosol)
   Genes: WP_067971122.1

35. 1,4-dihydroxy-2-napthoyl-CoA thioesterase
   1,4-dihydroxy-2-napthoyl-CoA + H2O -> CoA + 1,4-Dihydroxy-2-naphthoate + H+  (cytosol)

36. 1,4-dihydroxy-2-naphthoate octaprenyltransferase
   1,4-Dihydroxy-2-naphthoate + All-trans-Octaprenyl diphosphate -> 2-Demethylmenaquinone 8 + CO2 + H+ + Diphosphate  (cytosol)
   Genes: WP_067971837.1

37. S-adenosylmethione:2-demethylmenaquinone methyltransferase
   2-Demethylmenaquinone 8 + S-Adenosyl-L-methionine -> S-Adenosyl-L-homocysteine + H+ + Menaquinone 8  (cytosol)
   Genes: WP_067965344.1 or WP_067967724.1

38. L-aspartate oxidase
   L-Aspartate + Menaquinone 8 -> H+ + Iminoaspartate + Menaquinol 8  (cytosol)
   Genes: WP_067971204.1

39. Naphthoate synthase, EC 4.1.3.36
   O-Succinylbenzoyl-CoA -> CoA + 1,4-Dihydroxy-2-naphthoate  (cytosol)
   Genes: WP_067971122.1

40. 1-deoxy-D-xylulose 5-phosphate synthase, EC 2.2.1.7
   Glyceraldehyde 3-phosphate + H+ + Pyruvate -> CO2 + 1-deoxy-D-xylulose 5-phosphate  (cytosol)
   Genes: WP_067973887.1

41. 1-deoxy-D-xylulose reductoisomerase, EC 1.1.1.267
   1-deoxy-D-xylulose 5-phosphate + H+ + NADPH -> 2-C-methyl-D-erythritol 4-phosphate + NADP+  (cytosol)
   Genes: WP_067966430.1

42. 2-C-methyl-D-erythritol 4-phosphate cytidylyltransferase, EC 2.7.7.60
   2-C-methyl-D-erythritol 4-phosphate + CTP + H+ -> 4-(cytidine 5'-diphospho)-2-C-methyl-D-erythritol + Diphosphate  (cytosol)
   Genes: WP_067967761.1

43. 4-(cytidine 5'-diphospho)-2-C-methyl-D-erythritol kinase, EC 2.7.1.148
   4-(cytidine 5'-diphospho)-2-C-methyl-D-erythritol + ATP -> 2-phospho-4-(cytidine 5'-diphospho)-2-C-methyl-D-erythritol + ADP + H+  (cytosol)
   Genes: WP_067965703.1

44. 2-C-methyl-D-erythritol 2,4-cyclodiphosphate synthase, EC 4.6.1.12
   2-phospho-4-(cytidine 5'-diphospho)-2-C-methyl-D-erythritol -> 2-C-methyl-D-erythritol 2,4-cyclodiphosphate + CMP  (cytosol)
   Genes: WP_067967257.1

45. 2C-methyl-D-erythritol 2,4 cyclodiphosphate dehydratase
   2-C-methyl-D-erythritol 2,4-cyclodiphosphate + NADH -> 1-hydroxy-2-methyl-2-(E)-butenyl 4-diphosphate + H2O + NAD+  (cytosol)
   Genes: WP_067966389.1

46. 1-hydroxy-2-methyl-2-(E)-butenyl 4-diphosphate reductase (dmpp), EC 1.17.1.2
   H+ + 1-hydroxy-2-methyl-2-(E)-butenyl 4-diphosphate + NADH -> Dimethylallyl diphosphate + H2O + NAD+  (cytosol)
   Genes: WP_067971230.1 or WP_067974109.1

47. Dimethylallyltranstransferase, EC 2.5.1.1
   Dimethylallyl diphosphate + Isopentenyl diphosphate -> Geranyl diphosphate + Diphosphate  (cytosol)
   Genes: WP_067966811.1 or WP_067969744.1 or WP_067969830.1

48. Geranyltranstransferase, EC 2.5.1.10
   Geranyl diphosphate + Isopentenyl diphosphate -> Farnesyl diphosphate + Diphosphate  (cytosol)
   Genes: WP_067968198.1 or WP_067969744.1 or WP_067969830.1 or WP_067973562.1

49. Octaprenyl pyrophosphate synthase, EC 2.5.1.90
   Farnesyl diphosphate + 5 Isopentenyl diphosphate -> All-trans-Octaprenyl diphosphate + 5 Diphosphate  (cytosol)
   Genes: WP_067969830.1

50. Isopentenyl-diphosphate D-isomerase, EC 5.3.3.2
   Isopentenyl diphosphate <-> Dimethylallyl diphosphate  (cytosol)
   Genes: WP_067975418.1

51. 1-hydroxy-2-methyl-2-(E)-butenyl 4-diphosphate reductase (ipdp), EC 1.17.1.2
   H+ + 1-hydroxy-2-methyl-2-(E)-butenyl 4-diphosphate + NADH -> H2O + Isopentenyl diphosphate + NAD+  (cytosol)
   Genes: WP_067971230.1 or WP_067974109.1

52. Pyridoxine 5'-phosphate synthase
   1-deoxy-D-xylulose 5-phosphate + NAD+ + O-Phospho-4-hydroxy-L-threonine -> CO2 + H+ + 2 H2O + NADH + Pyridoxine 5'-phosphate + Phosphate  (cytosol)
   Genes: WP_067966789.1

53. Pyridoxine 5'-phosphate oxidase, EC 1.4.3.5
   O2 + Pyridoxine 5'-phosphate -> Hydrogen peroxide + Pyridoxal 5'-phosphate  (cytosol)
   Genes: WP_067965764.1 or WP_067969258.1

54. Alanine transaminase
   L-Alanine + Pyridoxal 5'-phosphate -> Pyridoxamine 5'-phosphate + Pyruvate  (cytosol)

55. Hypothetical enyme, EC 3.1.3.74
   H2O + Pyridoxamine 5'-phosphate -> Phosphate + Pyridoxamine  (cytosol)
   Genes: WP_067971010.1

56. Pyridoxamine 5'-phosphate oxidase, EC 1.4.3.5
   H2O + O2 + Pyridoxamine 5'-phosphate -> Hydrogen peroxide + Ammonium + Pyridoxal 5'-phosphate  (cytosol)
   Genes: WP_067965764.1 or WP_067969258.1

57. Pyridoxal 5-phosphate phosphatase, EC 3.1.3.74
   H2O + Pyridoxal 5'-phosphate -> Phosphate + Pyridoxal  (cytosol)
   Genes: WP_067971010.1

58. Pyridoxal kinase, EC 2.7.1.35
   ATP + Pyridoxal -> ADP + H+ + Pyridoxal 5'-phosphate  (cytosol)

59. Pyridoxine 5-phosphate phosphatase, EC 3.1.3.74
   H2O + Pyridoxine 5'-phosphate -> Phosphate + Pyridoxine  (cytosol)
   Genes: WP_067971010.1

60. Thiazole phosphate synthesis
   ATP + L-Cysteine + 1-deoxy-D-xylulose 5-phosphate + L-Tyrosine -> 4-Methyl-5-(2-phosphoethyl)-thiazole + L-Alanine + AMP + CO2 + H+ + H2O + Diphosphate + 4-Hydroxy-benzyl alcohol  (cytosol)
   Genes: WP_067969726.1 or WP_067969759.1

61. Thiamine-phosphate diphosphorylase, EC 2.5.1.3
   2-Methyl-4-amino-5-hydroxymethylpyrimidine diphosphate + 4-Methyl-5-(2-phosphoethyl)-thiazole + H+ -> Diphosphate + Thiamin monophosphate  (cytosol)
   Genes: WP_067969735.1

62. Thiamine-phosphate kinase, EC 2.7.4.16
   ATP + Thiamin monophosphate -> ADP + Thiamine diphosphate  (cytosol)
   Genes: WP_067966962.1

63. Acidphosphatase, EC 3.1.3.2
   2 H2O + Thiamine diphosphate -> H+ + 2 Phosphate + Thiamin  (cytosol)
   Genes: WP_067970536.1

64. 4-Hydroxy-L-threonine synthase, EC 4.2.3.1
   H2O + O-Phospho-4-hydroxy-L-threonine -> 4-Hydroxy-L-threonine + Phosphate  (cytosol)
   Genes: WP_067972893.1

65. 4-Hydroxy-L-threonine kinase, EC 2.7.1
   4-Hydroxy-L-threonine + ATP -> ADP + H+ + O-Phospho-4-hydroxy-L-threonine  (cytosol)

66. FAD reductase, EC 1.5.1.45
   FAD + H+ + NADH -> FADH2 + NAD+  (cytosol)
   Genes: WP_067969556.1

67. Gamma-glutamylcysteine synthetase, EC 6.3.2.2
   ATP + L-Cysteine + L-Glutamate -> ADP + Gamma-L-Glutamyl-L-cysteine + H+ + Phosphate  (cytosol)
   Genes: WP_067975373.1

68. Glutathione synthetase, EC 6.3.2.3
   ATP + Gamma-L-Glutamyl-L-cysteine + Glycine -> ADP + Reduced glutathione + H+ + Phosphate  (cytosol)

69. Glutathione oxidoreductase, EC 1.8.1.7
   Oxidized glutathione + H+ + NADPH <-> 2 Reduced glutathione + NADP+  (cytosol)

70. Glutathione hydralase (periplasmic), EC 3.4.19, 3.4.19.13
   Reduced glutathione + H2O -> Cys-Gly + L-Glutamate  (periplasm)
   Genes: WP_084469079.1

71. GTP cyclohydrolase I, EC 3.5.4.16
   GTP + H2O -> 2-Amino-4-hydroxy-6-(erythro-1,2,3-trihydroxypropyl)dihydropteridine triphosphate + Formate + H+  (cytosol)
   Genes: WP_067969214.1

72. Dihydroneopterin triphosphate pyrophosphatase, EC 3.6.1.67
   2-Amino-4-hydroxy-6-(erythro-1,2,3-trihydroxypropyl)dihydropteridine triphosphate + H2O -> Dihydroneopterin monophosphate + H+ + Diphosphate  (cytosol)
   Genes: WP_067971955.1 or WP_067973026.1 or WP_067975075.1 or WP_084468556.1 or WP_084468565.1

73. Dihydroneopterin monophosphate dephosphorylase, EC 3.6.1.-
   Dihydroneopterin monophosphate + H2O -> Dihydroneopterin + Phosphate  (cytosol)
   Genes: WP_067966380.1 or WP_067975075.1 or WP_084468565.1

74. Dihydroneopterin aldolase reversible, EC 4.1.2.25
   Dihydroneopterin <-> 6-hydroxymethyl dihydropterin + Glycolaldehyde  (cytosol)
   Genes: WP_067975788.1

75. 6-hydroxymethyl-dihydropterin pyrophosphokinase, EC 2.7.6.3
   6-hydroxymethyl dihydropterin + ATP -> 6-hydroxymethyl-dihydropterin pyrophosphate + AMP + H+  (cytosol)
   Genes: WP_067975784.1

76. Dihydropteroate synthase, EC 2.5.1.15
   4-Aminobenzoate + 6-hydroxymethyl-dihydropterin pyrophosphate -> Dihydropteroate + Diphosphate  (cytosol)
   Genes: WP_067964139.1 or WP_084469332.1

77. Dihydrofolate synthase, EC 6.3.2.17
   ATP + Dihydropteroate + L-Glutamate -> ADP + 7,8-Dihydrofolate + H+ + Phosphate  (cytosol)
   Genes: WP_067963934.1 or WP_067963936.1

78. Dihydrofolate reductase, EC 1.5.1.3
   7,8-Dihydrofolate + H+ + NADPH <-> NADP+ + 5,6,7,8-Tetrahydrofolate  (cytosol)

79. GTP diphosphokinase, EC 2.7.6.5
   ATP + GTP -> AMP + Guanosine 3'-diphosphate 5'-triphosphate + H+  (cytosol)
   Genes: WP_067965529.1

80. Guanosine 3'-diphosphate 5'-triphosphate 3'-diphosphatase, EC 3.1.7.2
   Guanosine 3'-diphosphate 5'-triphosphate + H2O -> GTP + Diphosphate  (cytosol)
   Genes: WP_067972307.1

81. Guanosine-5'-triphosphate,3'-diphosphate diphosphatase, EC 3.6.1.40
   Guanosine 3'-diphosphate 5'-triphosphate + H2O -> H+ + Phosphate + Guanosine 3',5'-bis(diphosphate)  (cytosol)
   Genes: WP_067972289.1

82. Guanosine-3',5'-bis(diphosphate) 3'-diphosphatase, EC 3.1.7.2
   H2O + Guanosine 3',5'-bis(diphosphate) -> GDP + Diphosphate  (cytosol)
   Genes: WP_067972307.1

83. Hydroxyethylthiazole kinase, EC 2.7.1.50
   4-Methyl-5-(2-hydroxyethyl)-thiazole + ATP -> 4-Methyl-5-(2-phosphoethyl)-thiazole + ADP + H+  (cytosol)

84. Hydroxymethylpyrimidine kinase (ATP), EC 2.7.1.49
   4-Amino-5-hydroxymethyl-2-methylpyrimidine + ATP -> 4-Amino-2-methyl-5-phosphomethylpyrimidine + ADP + H+  (cytosol)
   Genes: WP_067962931.1

85. Phosphomethylpyrimidine kinase, EC 2.7.4.7
   4-Amino-2-methyl-5-phosphomethylpyrimidine + ATP -> 2-Methyl-4-amino-5-hydroxymethylpyrimidine diphosphate + ADP  (cytosol)
   Genes: WP_067962931.1

86. Isochorismate synthase, EC 5.4.4.2
   Chorismate <-> Isochorismate  (cytosol)
   Genes: WP_067974674.1 or WP_084468955.1

87. Isochorismatase, EC 3.3.2.1
   H2O + Isochorismate -> 2,3-Dihydro-2,3-dihydroxybenzoate + Pyruvate  (cytosol)
   Genes: WP_067974679.1

88. 2,3-dihydro-2,3-dihydroxybenzoate dehydrogenase, EC 1.3.1.28
   2,3-Dihydro-2,3-dihydroxybenzoate + NAD+ <-> 2,3-Dihydroxybenzoate + H+ + NADH  (cytosol)
   Genes: WP_067974035.1 or WP_067974671.1

89. 2,3-dihydroxybenzoate adenylate synthase, EC 2.7.7.58
   2,3-Dihydroxybenzoate + ATP + H+ -> (2,3-Dihydroxybenzoyl)adenylate + Diphosphate  (cytosol)
   Genes: WP_067974676.1

90. Enterochelin synthase
   3 (2,3-Dihydroxybenzoyl)adenylate + 3 L-seryl-AMP -> 6 AMP + Enterochelin + 9 H+  (cytosol)
   Genes: WP_067966536.1

91. 3-methyl-2-oxobutanoate hydroxymethyltransferase, EC 2.1.2.11
   3-Methyl-2-oxobutanoate + H2O + 5,10-Methylenetetrahydrofolate -> 2-Dehydropantoate + 5,6,7,8-Tetrahydrofolate  (cytosol)
   Genes: WP_067972916.1

92. 2-dehydropantoate 2-reductase, EC 1.1.1.169
   2-Dehydropantoate + H+ + NADPH -> NADP+ + (R)-Pantoate  (cytosol)
   Genes: WP_067963705.1 or WP_067966752.1 or WP_067974502.1

93. NAD diphosphatase, EC 3.6.1.9
   H2O + NAD+ -> AMP + 2 H+ + NMN  (cytosol)
   Genes: WP_067963731.1 or WP_067965686.1

94. NMN nucleosidase, EC 3.2.2.14
   H2O + NMN -> H+ + Nicotinamide + Alpha-D-Ribose 5-phosphate  (cytosol)

95. Nicotinamidase, EC 3.5.1.19
   H2O + Nicotinamide -> Nicotinate + Ammonium  (cytosol)
   Genes: WP_067962708.1 or WP_067973046.1

96. NAD kinase, EC 2.7.1.23
   ATP + NAD+ -> ADP + H+ + NADP+  (cytosol)
   Genes: WP_067965199.1

97. NAD synthase (nh3), EC 6.3.1.5
   ATP + Deamino-NAD+ + Ammonium -> AMP + H+ + NAD+ + Diphosphate  (cytosol)
   Genes: WP_067970888.1 or WP_067970917.1

98. Ribosylnicotinamide kinase, EC 2.7.1.22
   ATP + N Ribosylnicotinamide C11H15N2O5 -> ADP + H+ + NMN  (cytosol)
   Genes: WP_067974453.1

99. (L-seryl)adenylate synthase
   ATP + H+ + L-Serine <-> Diphosphate + L-seryl-AMP  (cytosol)
   Genes: WP_067972631.1

100. Coproporphyrinogen oxidase (O2 required), EC 1.3.3.3
   Coproporphyrinogen III + 2 H+ + O2 -> 2 CO2 + 2 H2O + Protoporphyrinogen IX  (cytosol)
   Genes: WP_067974263.1

101. Protoporphyrinogen oxidase (aerobic), EC 1.3.3.4
   1.5 O2 + Protoporphyrinogen IX -> 3 H2O + Protoporphyrin  (cytosol)
   Genes: WP_067968750.1 or WP_067972873.1

102. Ferrochelatase, EC 4.99.1.1
   Fe2+ + Protoporphyrin -> 2 H+ + Protoheme  (cytosol)
   Genes: WP_067968851.1

103. Glutamate-1-semialdehyde aminotransferase, EC 5.4.3.8
   L-Glutamate 1-semialdehyde <-> 5-Amino-4-oxopentanoate  (cytosol)
   Genes: WP_067972040.1

104. Porphobilinogen synthase, EC 4.2.1.24
   2 5-Amino-4-oxopentanoate -> H+ + 2 H2O + Porphobilinogen  (cytosol)
   Genes: WP_067965346.1

105. Hydroxymethylbilane synthase, EC 4.3.1.8
   H2O + 4 Porphobilinogen -> Hydroxymethylbilane + 4 Ammonium  (cytosol)
   Genes: WP_067965356.1 or WP_084468557.1

106. Uroporphyrinogen-III synthase, EC 4.2.1.75
   Hydroxymethylbilane -> H2O + Uroporphyrinogen III  (cytosol)
   Genes: WP_067965354.1 or WP_067971331.1

107. Uroporphyrinogen methyltransferase, EC 2.1.1.107
   2 S-Adenosyl-L-methionine + Uroporphyrinogen III -> 2 S-Adenosyl-L-homocysteine + Dihydrosirohydrochlorin + H+  (cytosol)
   Genes: WP_084469304.1

108. Sirohydrochlorin dehydrogenase (NAD), EC 1.3.1.76
   Dihydrosirohydrochlorin + NAD+ -> H+ + NADH + Sirohydrochlorin  (cytosol)
   Genes: WP_084469304.1

109. Sirohydrochlorin ferrochelatase, EC 4.99.1.4
   Fe2+ + Sirohydrochlorin -> 3 H+ + Siroheme  (cytosol)
   Genes: WP_084469304.1

110. SHCHD3
   Dihydrosirohydrochlorin + NAD+ -> H+ + NADH + Sirohydrochlorin 2  (cytosol)
   Genes: WP_084469304.1

111. Uroporphyrinogen decarboxylase (uroporphyrinogen III), EC 4.1.1.37
   4 H+ + Uroporphyrinogen III -> 4 CO2 + Coproporphyrinogen III  (cytosol)
   Genes: WP_084468920.1

112. Glutamyl-tRNA reductase, EC 1.2.1.70
   L-Glutamyl-tRNA(Glu) + H+ + NADPH -> L-Glutamate 1-semialdehyde + NADP+ + TRNA (Glu)  (cytosol)
   Genes: WP_067965358.1

113. Glutamyl-tRNA synthetase, EC 6.1.1.24
   ATP + L-Glutamate + TRNA (Glu) -> AMP + L-Glutamyl-tRNA(Glu) + Diphosphate  (cytosol)
   Genes: WP_084469226.1